7,8-dihydroneopterin triphosphate biosynthesis in Thiorhodococcus drewsii AZ1

Class: Cofactor biosynthesis. Proteins placed by automatic annotation (unreviewed entries).

Sub-pathway: 7,8-dihydroneopterin triphosphate from GTP
Step 1 of 1: GTP cyclohydrolase I (EC 3.5.4.16). Genes: folE2 (ThidrDRAFT_1463, G2DZK0), folE (ThidrDRAFT_3323, G2E4W0)
  GTP + H2O = 7,8-dihydroneopterin 3'-triphosphate + formate + H(+) [RHEA:17473]
